A KEGG organism pathway
Organism: Pseudodesulfovibrio methanolicus (Prokaryotes > Bacteria > Thermodesulfobacteriota > Pseudodesulfovibrio)
Derived from the reference map by orthology, which does not show that the pathway is active here.
Only part of this genome's gene assignments is listed here.

## Reaction sequence 1
1) D-Glucose 1-phosphate => dTDP-glucose. dTTP + D-Glucose 1-phosphate <=> Diphosphate + dTDP-glucose (R02328, EC 2.7.7.24). Catalysed by glucose-1-phosphate thymidylyltransferase: rfbA (V8V93_13600).
2) dTDP-glucose => dTDP-4-oxo-6-deoxy-D-glucose. dTDP-glucose <=> dTDP-4-oxo-6-deoxy-D-glucose + H2O (R06513, EC 4.2.1.46). Catalysed by dTDP-glucose 4,6-dehydratase: rfbB (V8V93_13410).
3) dTDP-4-oxo-6-deoxy-D-glucose <=> dTDP-4-dehydro-beta-L-rhamnose (R06514, EC 5.1.3.13). Catalysed by dTDP-4-dehydrorhamnose 3,5-epimerase: rfbC (V8V93_09905).
4) dTDP-4-dehydro-beta-L-rhamnose => dTDP-L-rhamnose. dTDP-L-rhamnose + NADP+ <=> dTDP-4-dehydro-beta-L-rhamnose + NADPH + H+ (R02777, EC 1.1.1.133). Catalysed by dTDP-4-dehydrorhamnose reductase: rfbD (V8V93_13415).

This pathway is Polyketide sugar unit biosynthesis - Pseudodesulfovibrio methanolicus.
KEGG pathway pmen00523
Class: Metabolism > Metabolism of terpenoids and polyketides

## Modules complete in this genome
* dTDP-L-Rha biosynthesis, Glc-1P => dTDP-L-Rha (M00793)
